MapMan bin: Cellular respiration > oxidative phosphorylation > cytochrome c
Species: Fragaria vesca
Database: MapMan bin assignment (PLAZA 5.0)
Identifier: 2.4.4
Parent bin: Cellular respiration > oxidative phosphorylation
Child terms with annotated genes: Cellular respiration > oxidative phosphorylation > cytochrome c > cytochrome c protein (1); Cellular respiration > oxidative phosphorylation > cytochrome c > CCM cytochrome c maturation system (system I) (4)

Cellular respiration > oxidative phosphorylation > cytochrome c > cytochrome c protein (1):
- FvH4_5g33350

Cellular respiration > oxidative phosphorylation > cytochrome c > CCM cytochrome c maturation system (system I) (4):
- FvH4_1g01210
- FvH4_6g31840
- FvH4_3g43060
- FvH4_1g01200
